EIF3H: predicted functional interactions
Reactome functional interaction network. Organism: Homo sapiens.

- EIF3H has a predicted functional interaction (classifier score) with ABCE1 (0.89), DHX29 (0.89), EEF1A1 (0.93), EIF3CL (1.00), EIF4EBP2 (0.89), EIF4G2 (0.91), HSP90AB1 (0.92), RACK1 (0.93), RPL11 (0.88), RPL31 (0.88), RPL4 (0.93), RPL5 (0.93), RPL6 (0.93), RPL7 (0.88).